Thiamine diphosphate biosynthesis in Hungatella hathewayi WAL-18680

Class: Cofactor biosynthesis. Proteins placed by automatic annotation (unreviewed entries).

Sub-pathway: thiamine phosphate from 4-amino-2-methyl-5-diphosphomethylpyrimidine and 4-methyl-5-(2-phosphoethyl)-thiazole
Step 1 of 1: thiamine phosphate synthase (EC 2.5.1.3). Genes: thiE (HMPREF9473_04053, G5IKM5)
  2-[(2R,5Z)-2-carboxy-4-methylthiazol-5(2H)-ylidene]ethyl phosphate + 4-amino-2-methyl-5-(diphosphooxymethyl)pyrimidine + 2 H(+) = thiamine phosphate + CO2 + diphosphate [RHEA:47844]
  4-methyl-5-(2-phosphooxyethyl)-thiazole + 4-amino-2-methyl-5-(diphosphooxymethyl)pyrimidine + H(+) = thiamine phosphate + diphosphate [RHEA:22328]
  2-(2-carboxy-4-methylthiazol-5-yl)ethyl phosphate + 4-amino-2-methyl-5-(diphosphooxymethyl)pyrimidine + 2 H(+) = thiamine phosphate + CO2 + diphosphate [RHEA:47848]

Not placed at a step:
Member: tRNA uracil 4-sulfurtransferase (EC 2.8.1.4). Genes: thiI (HMPREF9473_03875, G5IK47)
  [ThiI sulfur-carrier protein]-S-sulfanyl-L-cysteine + a uridine in tRNA + 2 reduced [2Fe-2S]-[ferredoxin] + ATP + H(+) = [ThiI sulfur-carrier protein]-L-cysteine + a 4-thiouridine in tRNA + 2 oxidized [2Fe-2S]-[ferredoxin] + AMP + diphosphate [RHEA:24176]
  [ThiS sulfur-carrier protein]-C-terminal Gly-Gly-AMP + S-sulfanyl-L-cysteinyl-[cysteine desulfurase] + AH2 = [ThiS sulfur-carrier protein]-C-terminal-Gly-aminoethanethioate + L-cysteinyl-[cysteine desulfurase] + A + AMP + 2 H(+) [RHEA:43340]
Member: aminopyrimidine aminohydrolase (EC 3.5.99.2). Genes: HMPREF9473_04051 (G5IKM3)
  4-amino-5-aminomethyl-2-methylpyrimidine + H2O = 4-amino-5-hydroxymethyl-2-methylpyrimidine + NH4(+) [RHEA:31799]
  thiamine + H2O = 5-(2-hydroxyethyl)-4-methylthiazole + 4-amino-5-hydroxymethyl-2-methylpyrimidine + H(+) [RHEA:17509]
